A KEGG organism pathway
Organism: Micromonospora cynarisoli HUAS LYJ1
Derived from the reference map by orthology, which does not show that the pathway is active here.
Only part of this genome's gene assignments is listed here.

Reaction sequence 1 (genes listed for only part of it):
1. L-Methionine => S-Adenosyl-L-methionine. Orthophosphate + Diphosphate + S-Adenosyl-L-methionine <=> ATP + L-Methionine + H2O (R00177, EC 2.5.1.6). Catalysed by S-adenosylmethionine synthetase: metK (Q2K16_31700).
2. S-Adenosyl-L-methionine => S-Adenosyl-L-homocysteine. Reaction R04858.
3. S-Adenosyl-L-homocysteine => L-Homocysteine. Reaction R00192.
4. L-Serine + L-Homocysteine => L-Cystathionine. L-Serine + L-Homocysteine <=> L-Cystathionine + H2O (R01290, EC 4.2.1.22). Catalysed by cystathionine beta-synthase: Q2K16_00325.

Further reactions:
Tetrahydrofolate <=> 5,10-Methylenetetrahydrofolate. [Protein]-S8-aminomethyldihydrolipoyllysine + Tetrahydrofolate <=> Dihydrolipoylprotein + 5,10-Methylenetetrahydrofolate + Ammonia (R04125, EC 2.1.2.10). Catalysed by glycine cleavage system T protein (aminomethyltransferase): gcvT (Q2K16_11755).
5,10-Methenyltetrahydrofolate => Folinic acid. Folinic acid <=> 5,10-Methenyltetrahydrofolate + H2O (R02300, EC 2.1.2.10). Catalysed by glycine cleavage system T protein (aminomethyltransferase): gcvT.

Other genes on the map:
lpdA (Q2K16_11770): dihydrolipoyl dehydrogenase [K00382; EC 1.8.1.4]

Name of this pathway: One carbon pool by folate - Micromonospora cynarisoli HUAS LYJ1
KEGG pathway mcyn00670
Class: Metabolism > Metabolism of cofactors and vitamins
